UDP-alpha-D-xylose biosynthesis in Circinella minor

Class: Nucleotide-sugar biosynthesis. Proteins placed by automatic annotation (unreviewed entries).

Sub-pathway: UDP-alpha-D-xylose from UDP-alpha-D-glucuronate
Step 1 of 1: UDP-glucuronate decarboxylase (EC 4.1.1.35). Genes: INT45_005779 (A0A8H7SAN9)
  UDP-alpha-D-glucuronate + H(+) = UDP-alpha-D-xylose + CO2 [RHEA:23916]
